L-arginine degradation via AST pathway in Qipengyuania gaetbuli

Class: Amino-acid degradation. Proteins placed by automatic annotation (unreviewed entries).

Sub-pathway: L-glutamate and succinate from L-arginine
Step 2 of 5: N-succinylarginine dihydrolase (EC 3.5.3.23). Genes: astB (GRI42_01650, A0A844XWP6)
  N(2)-succinyl-L-arginine + 2 H2O + 2 H(+) = N(2)-succinyl-L-ornithine + 2 NH4(+) + CO2 [RHEA:19533]
